Alzheimer's disease pathway
Ictidomys tridecemlineatus, Rat Genome Database Pathway Ontology annotations

A mostly sporadic, late-onset condition affecting the central nervous system, that is the most prevalent neurodegenerative disease and the most common form of dementia. It is characterized by the presence of amyloid plaques and fibril tangles. Possible pathways affected range from protein mis-folding and aggregation, to oxidative stress and impaired metal homeostasis.

Identifier: PW:0000015
Synonyms: Alzheimer disease pathway
Parent terms: is a neurodegenerative pathway
Evidence codes: ISO sequence orthology

Genes annotated directly (7):
- Psen2 (presenilin 2): ISO PMID:10976645
- Ube2d3 (ubiquitin conjugating enzyme E2 D3): ISO PMID:11020223
- Ube2i (ubiquitin conjugating enzyme E2 I): ISO PMID:11020223
- LOC101977945 (ubiquitin-conjugating enzyme E2 G1): ISO PMID:11020223
- LOC101959212 (alpha-2-macroglobulin): ISO PMID:9697696
- Ube2d4 (ubiquitin conjugating enzyme E2 D4): ISO PMID:11020223
- Ube2n (ubiquitin conjugating enzyme E2 N): ISO PMID:11020223
